Clusters of the STRING functional association network
Organism: Helianthus annuus

Mostly uncharacterized, incl. Guanine transport, and Protein of unknown function DUF863, plant: A0A251RM86, A0A251RSX9, A0A251RW47, A0A251RWU1, A0A251S2L3, A0A251S7S2, A0A251S895, A0A251S8G1, A0A251SA29, WAP, ATPUP4, ENODL18, A0A251SRJ0, A0A251SUN8, A0A251SYX7, A0A251SZ51, A0A251T0L6, A0A251T0Y6, A0A251T1V0, EXL2, A0A251TBD6, YOOH, A0A251TIL6, A0A251TIU6, A0A251TKV9, ATAILP1, A0A251TUD5, GTE8, A0A251TW09, A0A251TW14, A0A251TWN8, A0A251TX16, A0A251TX80, A0A251TXP3, A0A251TYU5, A0A251U0G5, PDE135, ENT1, A0A251U3J4, A0A251U587, A0A251U5I4, A0A251UAD4, ATAZG1, A0A251UEZ1, A0A251UJ98, WPP1, EXL6, AZG2, A0A251V1S6, A0A251V7L3, A0A251VHB5, A0A251VHJ9
Mixed, incl. Guanine transport, and Regulation of receptor-mediated endocytosis: A0A251RW47, A0A251RWU1, A0A251S2L3, A0A251S7S2, WAP, A0A251SRJ0, A0A251SYX7, A0A251SZ51, A0A251T0Y6, EXL2, A0A251TBD6, YOOH, A0A251TIU6, ATAILP1, A0A251TUD5, GTE8, A0A251TW09, A0A251TW14, A0A251TWN8, A0A251TX16, A0A251TX80, A0A251TXP3, A0A251TYU5, A0A251U0G5, PDE135, ENT1, A0A251U587, A0A251U5I4, A0A251UAD4, ATAZG1, A0A251UEZ1, A0A251UJ98, WPP1, EXL6, AZG2, A0A251V1S6, A0A251V7L3, A0A251VHB5, A0A251VHJ9
Mixed, incl. Guanine transport, and Ethylene-responsive transcription factor: A0A251RW47, A0A251RWU1, A0A251S7S2, WAP, A0A251SRJ0, A0A251SYX7, YOOH, A0A251TIU6, A0A251TUD5, GTE8, A0A251TW09, A0A251TW14, A0A251TWN8, A0A251TX16, A0A251TX80, A0A251TXP3, A0A251TYU5, A0A251U0G5, PDE135, ENT1, A0A251U5I4, A0A251UAD4, ATAZG1, A0A251UEZ1, A0A251UJ98, WPP1, AZG2, A0A251V1S6, A0A251V7L3
Mixed, incl. Guanine transport, and Triacylglycerol lipase OBL1-like: A0A251S7S2, WAP, A0A251SRJ0, YOOH, A0A251TIU6, A0A251TUD5, A0A251TW09, A0A251TW14, A0A251TX16, A0A251TX80, A0A251TXP3, A0A251TYU5, PDE135, ENT1, A0A251U5I4, A0A251UAD4, ATAZG1, A0A251UEZ1, A0A251UJ98, WPP1, AZG2, A0A251V1S6, A0A251V7L3
Mixed, incl. Guanine transport, and WPP domain: A0A251S7S2, WAP, A0A251SRJ0, YOOH, A0A251TIU6, A0A251TUD5, A0A251TW09, A0A251TX16, A0A251TXP3, PDE135, ENT1, A0A251U5I4, ATAZG1, A0A251UEZ1, WPP1, AZG2, A0A251V1S6, A0A251V7L3
Mixed, incl. Guanine transport, and WPP domain: A0A251S7S2, WAP, A0A251SRJ0, YOOH, A0A251TIU6, A0A251TXP3, PDE135, ENT1, A0A251U5I4, ATAZG1, A0A251UEZ1, WPP1, AZG2
Guanine transport: YOOH, A0A251TIU6, PDE135, ATAZG1, A0A251UEZ1, AZG2
Mixed, incl. Histone-lysine N-methyltransferase, SET2, plant, and Putative transcription factor GTE, bromodomain: A0A251RW47, A0A251RWU1, A0A251SYX7, GTE8, A0A251U0G5
This domain family is found in eukaryotes, and is approximately 120 amino acids in length. There are two conserved sequence motifs: YGL and LRDR. This family is related to GATase enzyme domains., and Protein EXORDIUM-like: A0A251T0Y6, EXL2, ATAILP1, EXL6, A0A251VHB5, A0A251VHJ9
Mixed, incl. Protein of unknown function DUF863, plant, and Protein AIG2-like: A0A251RM86, A0A251RSX9, A0A251S895, A0A251S8G1, A0A251SA29, ATPUP4, ENODL18, A0A251SUN8, A0A251T0L6, A0A251T1V0, A0A251TIL6, A0A251TKV9, A0A251U3J4
Protein of unknown function DUF863, plant, and Purine nucleobase transmembrane transport: A0A251S895, ATPUP4, ENODL18, A0A251T1V0, A0A251U3J4
Mixed, incl. Rx, N-terminal, and Longitudinal axis specification: A0A251RNZ8, A0A251S1Y6, A0A251S4K7, A0A251S9X7, RPK2, A0A251SH97, A0A251SPE8, A0A251SPP7, A0A251SS30, A0A251SS81, A0A251SVE6, A0A251SWH3, A0A251SWV9, A0A251SX05, A0A251SX44, A0A251SXJ1, A0A251SXK7, A0A251SXN4, A0A251SXP1, A0A251SY58, A0A251SZB6, A0A251T0Q9, A0A251T178, A0A251T2Q8, A0A251T590, DI191, A0A251TP09, A0A251TPI8, A0A251TQR4, A0A251UL75, A0A251UNN6, A0A251UPZ0, A0A251UW23, A0A251V9D5, DI193, A0A251VPB7, A0A251VS17
Mixed, incl. Rx, N-terminal, and Longitudinal axis specification: A0A251RNZ8, A0A251S1Y6, A0A251S4K7, A0A251S9X7, RPK2, A0A251SH97, A0A251SPP7, A0A251SS30, A0A251SS81, A0A251SVE6, A0A251SWH3, A0A251SWV9, A0A251SX44, A0A251SXK7, A0A251SXN4, A0A251SXP1, A0A251SY58, A0A251SZB6, A0A251T178, A0A251T2Q8, A0A251T590, DI191, A0A251TPI8, A0A251TQR4, A0A251UL75, A0A251UNN6, A0A251UPZ0, A0A251UW23, A0A251V9D5, DI193, A0A251VPB7, A0A251VS17
Mostly uncharacterized, incl. Longitudinal axis specification, and Stress-induced protein Di19, C-terminal: A0A251RNZ8, A0A251S1Y6, A0A251S4K7, A0A251S9X7, RPK2, A0A251SH97, A0A251SPP7, A0A251SS81, A0A251SVE6, A0A251SWH3, A0A251SWV9, A0A251SXK7, A0A251SXP1, A0A251SY58, A0A251SZB6, A0A251T178, A0A251T2Q8, DI191, A0A251TPI8, A0A251TQR4, A0A251UL75, A0A251UNN6, A0A251UPZ0, A0A251UW23, A0A251V9D5, DI193, A0A251VS17
Mostly uncharacterized, incl. Longitudinal axis specification, and Stress-induced protein Di19, C-terminal: A0A251RNZ8, A0A251S1Y6, A0A251S4K7, A0A251S9X7, RPK2, A0A251SH97, A0A251SPP7, A0A251SVE6, A0A251SWH3, A0A251SXK7, A0A251T178, A0A251T2Q8, DI191, A0A251TPI8, A0A251TQR4, A0A251UL75, A0A251UNN6, A0A251UPZ0, A0A251UW23, A0A251V9D5, DI193, A0A251VS17
Mixed, incl. Longitudinal axis specification, and Stress-induced protein Di19, C-terminal: A0A251RNZ8, A0A251S1Y6, A0A251S4K7, A0A251S9X7, RPK2, A0A251SH97, A0A251SPP7, A0A251SVE6, A0A251T2Q8, DI191, A0A251TPI8, A0A251TQR4, A0A251UL75, A0A251UPZ0, A0A251UW23, DI193, A0A251VS17
Mixed, incl. Longitudinal axis specification, and Stress-induced protein Di19, C-terminal: A0A251RNZ8, A0A251S1Y6, A0A251S4K7, RPK2, A0A251SH97, A0A251T2Q8, DI191, A0A251TQR4, A0A251UL75, A0A251UPZ0, A0A251UW23, DI193
Longitudinal axis specification, and Glycosyl transferase family 8: A0A251RNZ8, A0A251S1Y6, RPK2, A0A251TQR4, A0A251UL75
Mixed, incl. Mitochondrial glycoprotein, and PPPDE peptidase domain: A0A251RLC3, A0A251RQ46, A0A251RW82, A0A251RYE0, A0A251S2R3, A0A251S3H3, A0A251S9B9, A0A251SCN3, A0A251SCQ5, A0A251SF21, A0A251SGA8, A0A251SLZ0, A0A251SMR5, A0A251SRW5, A0A251STG7, A0A251STH1, A0A251T0G7, A0A251T4D9, A0A251TI80, A0A251TJS8, A0A251TLQ5, A0A251TQE7, A0A251TSX7, A0A251TTU4, A0A251U0L8, A0A251UDS4, A0A251UFH1, A0A251UJL4, A0A251UKQ2, SOUL-1, A0A251UVC0, A0A251V0J6, A0A251V558, A0A251VAV1, A0A251VEN7, A0A251VG24, A0A251VI86
Mixed, incl. Mitochondrial glycoprotein, and PPPDE peptidase domain: A0A251RLC3, A0A251RQ46, A0A251RW82, A0A251RYE0, A0A251S2R3, A0A251S9B9, A0A251SCQ5, A0A251SF21, A0A251SMR5, A0A251SRW5, A0A251STH1, A0A251T0G7, A0A251T4D9, A0A251TI80, A0A251TJS8, A0A251TLQ5, A0A251TQE7, A0A251TSX7, A0A251TTU4, A0A251U0L8, A0A251UFH1, A0A251UJL4, SOUL-1, A0A251UVC0, A0A251V0J6, A0A251V558, A0A251VEN7, A0A251VG24, A0A251VI86
Mixed, incl. Mitochondrial glycoprotein, and Protein of unknown function DUF707: A0A251RLC3, A0A251RQ46, A0A251RW82, A0A251RYE0, A0A251S2R3, A0A251S9B9, A0A251SCQ5, A0A251SF21, A0A251SMR5, A0A251T0G7, A0A251TI80, A0A251TLQ5, A0A251TSX7, A0A251U0L8, A0A251UFH1, A0A251UJL4, SOUL-1, A0A251UVC0, A0A251V0J6, A0A251VEN7, A0A251VG24
Mixed, incl. Protein of unknown function DUF707, and PPPDE peptidase domain: A0A251RLC3, A0A251RQ46, A0A251RW82, A0A251S2R3, A0A251S9B9, A0A251SF21, A0A251SMR5, A0A251T0G7, A0A251TLQ5, A0A251U0L8, A0A251UFH1, A0A251UJL4, SOUL-1, A0A251UVC0, A0A251V0J6, A0A251VEN7
Mostly uncharacterized, incl. Mitochondrial glycoprotein, and Regulation of starch biosynthetic process: A0A251RLC3, A0A251RQ46, A0A251S2R3, A0A251S9B9, A0A251SF21, A0A251SMR5, A0A251TLQ5, A0A251UFH1, SOUL-1, A0A251V0J6, A0A251VEN7
Mixed, incl. Regulation of starch biosynthetic process, and SOUL haem-binding protein: A0A251RLC3, A0A251S2R3, A0A251SMR5, A0A251TLQ5, SOUL-1
Processing of Intronless Pre-mRNAs, and Telomere maintenance in response to DNA damage: A0A1Y3BUJ0, A0A251RN21, CPSF73-I, A0A251RVT1, A0A251RY24, A0A251S403, ESP4, CPSF30, A0A251SA51, A0A251SE46, nPAP, A0A251SH61, A0A251SNS1, PAPS3, A0A251SVK9, A0A251SYI7, CLP1, A0A251SZW7, A0A251T003, A0A251T1I6, PABN1, CFIM-25, A0A251TQQ6, A0A251TRQ7, A0A251TTZ2, A0A251TUT1, A0A251TV02, CLPS3, A0A251TYB3, A0A251TZB4, A0A251U185, CPSF160, A0A251U5Y9, A0A251UET1, A0A251UIQ2, A0A251UIY1, A0A251UK85, A0A251UKA8, PCFS4, A0A251UMY0, A0A251UQJ1, A0A251UUP1, A0A251UYA5, A0A251V067, A0A251V3V4, A0A251V4F7, A0A251V5A8, CSTF77, A0A251V9K9, A0A251VAE1, A0A251VDA1, CSTF64, A0A251VFS5, A0A251VGA1, A0A251VH79, A0A251VHL4, PAPS1, A0A251VIU4, A0A251VL55, FY
PPPDE peptidase domain, and Mitochondrial glycoprotein: A0A251SRW5, A0A251STH1, A0A251T4D9, A0A251V558, A0A251VI86
Protein of unknown function DUF620, and P21-Rho-binding domain: A0A251S3H3, A0A251SGA8, A0A251SLZ0, A0A251UKQ2, A0A251VAV1
Mixed, incl. CASP-like protein 5, and Optic atrophy 3-like: A0A251RU39, A0A251S110, A0A251S4L8, A0A251SAR0, A0A251SK81, A0A251SKP2, A0A251SY49, ATARLA1A, A0A251T6F0, A0A251TEW0, CSPLK, A0A251U796, A0A251UBT8, A0A251ULS2, A0A251UV91, PSAT1, A0A251UZ21, A0A251V151, OPA3-2, A0A251V9Y5, A0A251VG25, A0A251VJW3, A0A251VLJ1, A0A251VPK5, A0A251VRB1
Mixed, incl. Vip1-like, RNA recognition motif, plant, and Optic atrophy 3-like: A0A251RU39, A0A251S4L8, A0A251SAR0, A0A251SKP2, ATARLA1A, CSPLK, A0A251U796, A0A251UBT8, A0A251ULS2, PSAT1, A0A251V151, OPA3-2, A0A251VG25, A0A251VLJ1, A0A251VPK5, A0A251VRB1
Mixed, incl. Vip1-like, RNA recognition motif, plant, and Optic atrophy 3-like: A0A251SAR0, A0A251SKP2, ATARLA1A, A0A251UBT8, A0A251ULS2, PSAT1, A0A251V151, OPA3-2, A0A251VLJ1, A0A251VPK5
Mixed, incl. Optic atrophy 3-like, and ADP-ribosylation factor-like protein 8A/8B: ATARLA1A, PSAT1, OPA3-2, A0A251VLJ1, A0A251VPK5
Processing of Intronless Pre-mRNAs, and DWNN domain: A0A1Y3BUJ0, CPSF73-I, A0A251RVT1, A0A251RY24, A0A251S403, ESP4, CPSF30, A0A251SA51, A0A251SE46, nPAP, A0A251SH61, A0A251SNS1, PAPS3, A0A251SVK9, A0A251SYI7, CLP1, A0A251SZW7, A0A251T003, A0A251T1I6, PABN1, CFIM-25, A0A251TQQ6, A0A251TTZ2, A0A251TUT1, A0A251TV02, CLPS3, A0A251TYB3, A0A251U185, CPSF160, A0A251U5Y9, A0A251UET1, A0A251UIQ2, A0A251UIY1, A0A251UK85, A0A251UKA8, PCFS4, A0A251UMY0, A0A251UQJ1, A0A251UUP1, A0A251V067, A0A251V3V4, A0A251V4F7, A0A251V5A8, CSTF77, A0A251V9K9, A0A251VAE1, A0A251VDA1, CSTF64, A0A251VGA1, A0A251VH79, A0A251VHL4, PAPS1, A0A251VIU4, A0A251VL55, FY
RAB6-interacting golgin, and Optic atrophy 3-like: A0A251S110, A0A251SK81, A0A251SY49, A0A251T6F0, A0A251TEW0
SOUL haem-binding protein: A0A251RYF7, A0A251TD02, A0A251TPP0, A0A251UP80, A0A251UPP0, A0A251VBT0
Processing of Intronless Pre-mRNAs, and Protein suppressor of sable-like: A0A1Y3BUJ0, CPSF73-I, A0A251RVT1, A0A251RY24, A0A251S403, ESP4, CPSF30, A0A251SE46, nPAP, A0A251SH61, A0A251SNS1, PAPS3, A0A251SVK9, A0A251SYI7, CLP1, A0A251SZW7, A0A251T003, A0A251T1I6, PABN1, CFIM-25, A0A251TQQ6, A0A251TTZ2, A0A251TUT1, A0A251TV02, CLPS3, A0A251U185, CPSF160, A0A251U5Y9, A0A251UIQ2, A0A251UK85, A0A251UKA8, PCFS4, A0A251UQJ1, A0A251UUP1, A0A251V067, A0A251V3V4, A0A251V4F7, A0A251V5A8, CSTF77, A0A251V9K9, A0A251VAE1, A0A251VDA1, CSTF64, A0A251VGA1, A0A251VH79, A0A251VHL4, PAPS1, A0A251VIU4, A0A251VL55, FY
Mixed, incl. Fucose metabolism, and Protein WVD2-like 5/6: A0A251RSP0, A0A251RY89, A0A251S1R9, A0A251S703, A0A251S780, A0A251S9C8, A0A251SFT5, A0A251SJW0, A0A251SKJ3, A0A251SNA4, A0A251SNC9, A0A251SQM2, A0A251SRV5, EDA30, A0A251SVG8, A0A251SX68, A0A251T0R4, A0A251T7K1, A0A251TTY7, A0A251U1C8, A0A251U1S7, A0A251U2L9, A0A251U705, A0A251UBN6, A0A251UFK1, A0A251UKB3, A0A251ULL4, A0A251US06, A0A251UTP6, A0A251UUX9, A0A251UZQ7, A0A251UZT2, A0A251V3S5, A0A251V6Y5, A0A251VB99, A0A251VC93, A0A251VCB1, A0A251VHF2, A0A251VKJ8, A0A251VQX8
Mixed, incl. Fucose metabolism, and Protein of unknown function DUF707: A0A251RSP0, A0A251RY89, A0A251S1R9, A0A251S703, A0A251SFT5, A0A251SKJ3, A0A251SNA4, A0A251SNC9, A0A251SRV5, EDA30, A0A251SVG8, A0A251SX68, A0A251T0R4, A0A251T7K1, A0A251TTY7, A0A251U1C8, A0A251U1S7, A0A251U2L9, A0A251U705, A0A251UFK1, A0A251ULL4, A0A251US06, A0A251UTP6, A0A251UUX9, A0A251UZQ7, A0A251V3S5, A0A251V6Y5, A0A251VB99, A0A251VC93, A0A251VCB1, A0A251VKJ8, A0A251VQX8
Mixed, incl. Fucose metabolism, and Protein of unknown function DUF707: A0A251RSP0, A0A251S1R9, A0A251S703, A0A251SFT5, A0A251SKJ3, A0A251SNA4, A0A251SNC9, A0A251SRV5, EDA30, A0A251SVG8, A0A251SX68, A0A251T7K1, A0A251TTY7, A0A251U2L9, A0A251U705, A0A251UFK1, A0A251ULL4, A0A251UTP6, A0A251UZQ7, A0A251V3S5, A0A251V6Y5, A0A251VB99, A0A251VC93, A0A251VCB1, A0A251VKJ8, A0A251VQX8
Fucose metabolism, and Protein of unknown function DUF707: A0A251S1R9, A0A251SFT5, A0A251SKJ3, A0A251SRV5, EDA30, A0A251SVG8, A0A251T7K1, A0A251U705, A0A251UFK1, A0A251ULL4, A0A251V3S5, A0A251VB99, A0A251VC93, A0A251VCB1, A0A251VKJ8
Mixed, incl. Proteoglycan biosynthetic process, and Protein of unknown function DUF707: A0A251S1R9, A0A251SFT5, A0A251SKJ3, A0A251SRV5, EDA30, A0A251SVG8, A0A251T7K1, A0A251UFK1, A0A251VC93, A0A251VKJ8
